Organism: Bacillus licheniformis DSM 13 ATCC 14580, genome GCF_000008425.1 (Bacilli); 8 of 12 orthologous groups of one pathway present.

- MenF, Isochorismate synthase (COG1169; EC 5.4.4.2): BLI_RS15935 (WP_009329432.1, 474 aa), BLI_RS19170 (WP_011198385.1, 396 aa)
- MenD, 2-succinyl-5-enolpyruvyl-6-hydroxy-3-cyclohexene-1-carboxylate synthase (COG1165; EC 2.2.1.9): BLI_RS15930 (WP_009329431.1, 580 aa)
- MenH, 2-succinyl-6-hydroxy-2,4-cyclohexadiene-1-carboxylate synthase (COG0596; EC 4.2.99.20): BLI_RS11090 (WP_011198044.1, 260 aa), BLI_RS12640 (WP_009327935.1, 253 aa), BLI_RS15925 (WP_009329430.1, 273 aa), BLI_RS16390 (WP_009329497.1, 273 aa), BLI_RS20620 (WP_003186489.1, 476 aa)
- MenE/FadK, O-succinylbenzoic acid-CoA ligase (COG0318; EC 6.2.1.26): BLI_RS01475 (WP_003178617.1, 503 aa), BLI_RS05460 (WP_011197723.1, 513 aa), BLI_RS05700 (WP_009328907.1, 539 aa), BLI_RS10610 (WP_003182456.1, 545 aa), BLI_RS14855 (WP_003184197.1, 559 aa), BLI_RS15915 (WP_009329429.1, 478 aa)
- MenB, 1,4-dihydroxy-2-naphthoyl-CoA synthase (COG0447; EC 4.1.3.36): BLI_RS15920 (WP_003184637.1, 272 aa)
- FadM, 1,4-dihydroxy-2-naphthoyl-CoA hydrolase (COG0824; EC 3.1.2.28): BLI_RS10145 (WP_003182265.1, 138 aa), BLI_RS14795 (WP_003184175.1, 156 aa)
- MenA, 1,4-dihydroxy-2-naphthoate polyprenyltransferase (COG1575; EC 2.5.1.74): BLI_RS15940 (WP_003184647.1, 310 aa)
- MtnN, Futalosine hydrolase (COG0775; EC 3.2.2.26): BLI_RS14135 (WP_009327797.1, 231 aa)
Not found in this genome: MenC (COG1441), MqnA (COG1427), Add (COG1816), MqnD (COG2107)

Pathway or system: Menaquinone biosynthesis.
